A KEGG organism pathway
Organism: Actinotignum urinale (Prokaryotes > Bacteria > Actinomycetota > Actinotignum)
The steps and any description are KEGG's general ones. This genome's genes are matched to them by orthology.
Only part of this genome's gene assignments is listed here.

Reactions:
* L-Glutamate => L-Glutamyl-tRNA(Glu). tRNA(Glu) + L-Glutamate + ATP <=> L-Glutamyl-tRNA(Glu) + Diphosphate + AMP (R05578, EC 6.1.1.17). Catalysed by glutamyl-tRNA synthetase: gltX (CJ184_005970).
* Protoporphyrin => Heme. Protoporphyrin + Fe2+ <=> Heme + 2 H+ (R00310, EC 4.98.1.1). Catalysed by protoporphyrin/coproporphyrin ferrochelatase: CJ184_004555.
* Coproporphyrin III => Fe-coproporphyrin III. Fe-coproporphyrin III + 2 H+ <=> Coproporphyrin III + Fe2+ (R11329, EC 4.99.1.9). Catalysed by protoporphyrin/coproporphyrin ferrochelatase: CJ184_004555.
* Bilirubin beta-diglucuronide => D-Urobilinogen. Bilirubin beta-diglucuronide + 2 H2O + 3 Reduced acceptor <=> D-Urobilinogen + 2 D-Glucuronate + 3 Acceptor (R04979, EC 3.2.1.31). Catalysed by beta-glucuronidase: uidA (CJ184_002665).

This pathway is Porphyrin metabolism - Actinotignum urinale.
KEGG pathway auu00860
Class: Metabolism > Metabolism of cofactors and vitamins
